MapMan bin: RNA processing > RNA modification > mRNA methylation > N6-methyladenosine demethylation > demethylase (ALKBH10)
Species: Manihot esculenta
Database: MapMan bin assignment (MapMan store resource 540)
Identifier: 16.2.5.3.2
Parent bin: RNA processing > RNA modification > mRNA methylation > N6-methyladenosine demethylation

Genes assigned to this bin (2):
- LOC110611946 (RNA demethylase ALKBH10B)
- LOC110615658 (RNA demethylase ALKBH10B)
